Organism: Cucumis sativus

Inferred computationally, by protein orthology, from the curated rice pathway; names of forms and residue numbers follow that pathway's proteins.

Steps, following the curated links (steps without a link are placed after those that make their inputs):

Step 1. UDP-glucose + 2 NAD+ + H2O -->UDP-glucuronate + 2 NADH + 2 H+
UDP-Glc + 2 NAD+ + H2O → UDP-GlcA + 2 H+ + 2 NADH
Takes place in: cytosol
Catalyst: Homologues of UGD1, UDP-glucose 6-dehydrogenase activity (EC 1.1.1.22)
Where:
  UDP-Glc = UDP-alpha-D-glucose(2-)
  UDP-GlcA = UDP-alpha-D-glucuronate(3-)
  Homologues of UGD1 = any of LOC101206505, LOC101222306, Csa_6G366390

Step 2. Transport of UDP-glucuronate from cyt to golgi lumen
UDP-GlcA [cytosol] → UDP-GlcA [Golgi lumen]
Catalyst: Homologues of UUAT1 [Golgi membrane], UDP-glucuronate transmembrane transporter activity
Where:
  Homologues of UUAT1 = any of LOC101206922, LOC105435463

Step 3. UDP-D-glucuronate + H+ -->UDP-D-xylose + CO2
H+ + UDP-GlcA → UDP-Xyl + CO2
Takes place in: Golgi lumen
Catalyst: LOC101202932, UDP-D-apiose synthase activity
Where:
  UDP-Xyl = UDP-alpha-D-xylose(2-)

Step 4. L-arabinose-->beta-L-arabinose 1-phosphate
L-arabinose + ATP → beta-L-arabinose 1-phosphate + ADP
Takes place in: cytosol
Catalyst: L-arabinokinase, L-arabinokinase activity (EC 2.7.1.46)
Where:
  L-arabinose = L-arabinopyranose
  L-arabinokinase = any of Csa_4G098720, Csa_3G883000
Leads to: step 5

Step 5. beta-L-arabinose 1-phosphate+UTP->UDP-L-arabinose+diphosphate
UTP + beta-L-arabinose 1-phosphate + H+ → PPi + UDP-beta-L-arabinopyranose
Takes place in: cytosol
Catalyst: LOC101202798, L-arabinokinase activity (EC 2.7.1.46)

Step 6. UDP-arabinofuranose->UDP-L-arabinose
UDP-beta-L-arabinofuranose → UDP-beta-L-arabinopyranose
Takes place in: cytosol
Catalyst: UAM [Golgi membrane], UDP-arabinopyranose mutase activity (EC 5.4.99.30)
Where:
  UAM = complex of LOC101207713, LOC101219143, Ghost homologue of UAM3/RGP3

Step 7. UDP-L-arabinopyranose->UDP-Xyl
UDP-beta-L-arabinopyranose → UDP-Xyl
Takes place in: Golgi lumen
Catalyst: Homologues of UEL-1 [Golgi membrane], UDP-arabinose 4-epimerase activity (EC 5.1.3.5)
Where:
  Homologues of UEL-1 = any of LOC101214131, LOC101207951

Step 8. UDP-Xyl->UDP-L-arabinopyranose
UDP-Xyl → UDP-beta-L-arabinopyranose
Takes place in: Golgi lumen

Step 9. UDP-L-arabinose--->UDP-arabinofuranose
UDP-beta-L-arabinopyranose → UDP-beta-L-arabinofuranose
Takes place in: cytosol

Step 10. transport of UDP-AraF from cyt to Golgi
UDP-beta-L-arabinofuranose [cytosol] → UDP-beta-L-arabinofuranose [Golgi lumen]
Catalyst: Homologues of UAfT-1 [Golgi membrane], arabinose transmembrane transporter activity
Where:
  Homologues of UAfT-1 = any of LOC101221988, LOC101217578, LOC101206432

Participating genes (16): Csa_3G883000, Csa_4G098720, Csa_6G366390, LOC101202798, LOC101202932, LOC101206432, LOC101206505, LOC101206922, LOC101207713, LOC101207951, LOC101214131, LOC101217578, LOC101219143, LOC101221988, LOC101222306, LOC105435463

These steps make up the pathway: UDP-L-arabinose biosynthesis and transport
Plant Reactome R-CSA-1119574; GO: UDP-L-arabinose biosynthetic process (GO:0033358)

Part of: Carbohydrate metabolism